A KEGG organism pathway
Organism: Haematospirillum jordaniae (Prokaryotes > Bacteria > Alphaproteobacteria > Haematospirillum)
Derived from the reference map by orthology, which does not show that the pathway is active here.

Reactions
* Succinate + Quinone => Fumarate + Hydroquinone. Quinone + Succinate <=> Hydroquinone + Fumarate (R02164, EC 1.3.5.1). Catalysed by succinate dehydrogenase flavoprotein subunit: AY555_09455; succinate dehydrogenase iron-sulfur subunit: AY555_09460; succinate dehydrogenase cytochrome b subunit: AY555_09445; succinate dehydrogenase membrane anchor subunit: AY555_09450.
* Ubiquinone + NADH + H+ => Ubiquinol + NAD+. Ubiquinone + NADH + H+ + 4 H+ <=> Ubiquinol + NAD+ + 4 H+ (R11945, EC 7.1.1.2). Catalysed by NADH-quinone oxidoreductase subunit A: AY555_08760; NADH-quinone oxidoreductase subunit B: AY555_08755; NADH-quinone oxidoreductase subunit C: AY555_08750; NADH-quinone oxidoreductase subunit D: AY555_08745; NADH-quinone oxidoreductase subunit E: AY555_08740; NADH-quinone oxidoreductase subunit F: AY555_08735; NADH-quinone oxidoreductase subunit G: AY555_08730; NADH-quinone oxidoreductase subunit H: AY555_08725; NADH-quinone oxidoreductase subunit I: AY555_08720; NADH-quinone oxidoreductase subunit J: AY555_08715; NADH-quinone oxidoreductase subunit K: AY555_08710; NADH-quinone oxidoreductase subunit L: AY555_08705; NADH-quinone oxidoreductase subunit M: AY555_08700; NADH-quinone oxidoreductase subunit N: AY555_08695.

Other genes on the map
* AY555_01345: ubiquinol-cytochrome c reductase iron-sulfur subunit [K00411; EC 7.1.1.8]
* AY555_01340: cytochrome B [K00412]
* AY555_01335: cytochrome C [K00413]
* AY555_01080: protoheme IX farnesyltransferase [K02257; EC 2.5.1.141]
* AY555_07315: cytochrome B562 [K02276; EC 7.1.1.9]
* AY555_07305: cytochrome c oxidase subunit I [K02274; EC 7.1.1.9]
* AY555_07300: cytochrome C oxidase subunit II [K02275; EC 7.1.1.9]
* AY555_07310: cytochrome c oxidase assembly protein [K02258]
* AY555_00365: hypothetical protein [K02259; EC 1.17.99.9]
* AY555_05220: cytochrome oxidase [K00404; EC 7.1.1.9]
* AY555_05225: peptidase S41 [K00405]
* AY555_05230: hypothetical protein [K00407]
* AY555_05235: cytochrome C oxidase Cbb3 [K00406]
* AY555_06980: hypothetical protein [K08738]
* AY555_07840: cytochrome C [K08738]
* AY555_04820: ATP synthase subunit alpha [K02111; EC 7.1.2.2, 7.2.2.1]
* AY555_04830: ATP synthase subunit beta [K02112; EC 7.1.2.2, 7.2.2.1]
* AY555_04825: F0F1 ATP synthase subunit gamma [K02115]
* AY555_04815: ATP synthase subunit delta [K02113]
* AY555_04835: ATP synthase subunit epsilon [K02114]
* AY555_04655: F0F1 ATP synthase subunit A [K02108]
* AY555_04665: ATP synthase subunit B [K02109]
* AY555_04670: ATP synthase subunit B [K02109]
* AY555_04660: ATP synthase subunit C [K02110]
* AY555_04245: inorganic pyrophosphatase [K01507; EC 3.6.1.1]
* AY555_06695: RNA degradosome polyphosphate kinase [K00937; EC 2.7.4.1]

The pathway described above: Oxidative phosphorylation - Haematospirillum jordaniae
KEGG pathway hjo00190
Class: Metabolism > Energy metabolism

Modules complete in this genome
* Cytochrome c oxidase, cbb3-type (M00156)
* NADH:quinone oxidoreductase, prokaryotes (M00144)
* Succinate dehydrogenase, prokaryotes (M00149)
* Cytochrome bc1 complex respiratory unit (M00151)
* Cytochrome c oxidase, prokaryotes (M00155)
* F-type ATPase, prokaryotes and chloroplasts (M00157)
